Organism: Beta vulgaris
Source: MapMan bin assignment (PLAZA 5.0)

Genes assigned to this bin (1):
- EL10Ac1g00726

MapMan bin: Cellular respiration > oxidative phosphorylation > cytochrome c reductase complex > component QCR8
Identifier: 2.4.3.7
Parent bin: Cellular respiration > oxidative phosphorylation > cytochrome c reductase complex
